Organism: Brassica rapa
Source: MapMan bin assignment (PLAZA 5.0)

NAD-dependent succinic semialdehyde dehydrogenase (1):
BraA07t31961Z

MapMan bin: Amino acid metabolism > degradation > gamma-aminobutyrate (GABA) > succinate formation
Identifier: 4.2.2.2
Parent bin: Amino acid metabolism > degradation > gamma-aminobutyrate (GABA)
Child terms with annotated genes: Amino acid metabolism > degradation > gamma-aminobutyrate (GABA) > succinate formation > NAD-dependent succinic semialdehyde dehydrogenase (1)
